Wnk2
Organism: Mus musculus (translated from human by orthology)
Identifier: E9QM73

Regulation collected from pathway and interaction resources:
Creb1 (Cyclic AMP-responsive element-binding protein 1) activates Wnk2 [SPIKE; PMID 20864035]
Klhl2 (Kelch-like protein 2) inhibits Wnk2 [ELM, SIGNOR; PMID 23838290]
Binding partners, no direction known: Abl1 [DOMINO, SPIKE; PMID 17474147]; Fyn [DOMINO, SPIKE; PMID 17474147]; Ywhaz [HINT, SPIKE; PMID 35271311, 20936779]